Pathway: Lysine biosynthesis - Bacillus atrophaeus
KEGG pathway bae00300
Organism: Bacillus atrophaeus (Prokaryotes > Bacteria > Bacilli > Bacillus)
Genes are placed on KEGG's reference pathway by orthology. The organism may not use every step.
Class: Metabolism > Amino acid metabolism

[Lysine biosynthesis, acetyl-DAP pathway, aspartate => lysine (module M00525, complete in this genome)]
(1) L-Aspartate => 4-Phospho-L-aspartate. ATP + L-Aspartate <=> ADP + 4-Phospho-L-aspartate (R00480, EC 2.7.2.4). Catalysed by aspartate kinase: BATR1942_06185, BATR1942_20595, BATR1942_12000.
(2) 4-Phospho-L-aspartate => L-Aspartate 4-semialdehyde. L-Aspartate 4-semialdehyde + Orthophosphate + NADP+ <=> 4-Phospho-L-aspartate + NADPH + H+ (R02291, EC 1.2.1.11). Catalysed by aspartate-semialdehyde dehydrogenase: BATR1942_06180.
(3) L-Aspartate 4-semialdehyde => (2S,4S)-4-Hydroxy-2,3,4,5-tetrahydrodipicolinate. L-Aspartate 4-semialdehyde + Pyruvate <=> (2S,4S)-4-Hydroxy-2,3,4,5-tetrahydrodipicolinate + H2O (R10147, EC 4.3.3.7). Catalysed by 4-hydroxy-tetrahydrodipicolinate synthase: BATR1942_18455, BATR1942_06190.
(4) (2S,4S)-4-Hydroxy-2,3,4,5-tetrahydrodipicolinate => 2,3,4,5-Tetrahydrodipicolinate. 2,3,4,5-Tetrahydrodipicolinate + NAD+ + H2O <=> (2S,4S)-4-Hydroxy-2,3,4,5-tetrahydrodipicolinate + NADH + H+ (R04198, EC 1.17.1.8). Catalysed by 4-hydroxy-tetrahydrodipicolinate reductase: BATR1942_09110. Alternatively: 2,3,4,5-Tetrahydrodipicolinate + NADP+ + H2O <=> (2S,4S)-4-Hydroxy-2,3,4,5-tetrahydrodipicolinate + NADPH + H+ (R04199, EC 1.17.1.8). Catalysed by 4-hydroxy-tetrahydrodipicolinate reductase: BATR1942_09110.
(5) 2,3,4,5-Tetrahydrodipicolinate => N-Acetyl-L-2-amino-6-oxopimelate. 2,3,4,5-Tetrahydrodipicolinate + Acetyl-CoA + H2O <=> N-Acetyl-L-2-amino-6-oxopimelate + CoA (R04364, EC 2.3.1.89). Catalysed by tetrahydrodipicolinate N-acetyltransferase: BATR1942_04855.
(6) N-Acetyl-L-2-amino-6-oxopimelate => N6-Acetyl-LL-2,6-diaminoheptanedioate. N6-Acetyl-LL-2,6-diaminoheptanedioate + 2-Oxoglutarate <=> N-Acetyl-L-2-amino-6-oxopimelate + L-Glutamate (R04467, EC 2.6.1.-). Catalysed by aminotransferase: BATR1942_04765.
(7) N6-Acetyl-LL-2,6-diaminoheptanedioate <=> LL-2,6-Diaminoheptanedioate. N6-Acetyl-LL-2,6-diaminoheptanedioate + H2O <=> Acetate + LL-2,6-Diaminoheptanedioate (R02733, EC 3.5.1.47). Catalysed by N-acetyldiaminopimelate deacetylase: BATR1942_04860.
(8) LL-2,6-Diaminoheptanedioate <=> meso-2,6-Diaminoheptanedioate (R02735, EC 5.1.1.7). Catalysed by diaminopimelate epimerase: dapF (BATR1942_13905).
(9) meso-2,6-Diaminoheptanedioate => L-Lysine. meso-2,6-Diaminoheptanedioate <=> L-Lysine + CO2 (R00451, EC 4.1.1.20). Catalysed by diaminopimelate decarboxylase: BATR1942_09965.

[Lysine biosynthesis, succinyl-DAP pathway, aspartate => lysine (module M00016, partly present)]
(1) L-Aspartate => 4-Phospho-L-aspartate. Reaction R00480 (BATR1942_06185, BATR1942_20595, BATR1942_12000), as in step 1 of module M00525.
(2) 4-Phospho-L-aspartate => L-Aspartate 4-semialdehyde. Reaction R02291 (BATR1942_06180), as in step 2 of module M00525.
(3) L-Aspartate 4-semialdehyde => (2S,4S)-4-Hydroxy-2,3,4,5-tetrahydrodipicolinate. Reaction R10147 (BATR1942_18455, BATR1942_06190), as in step 3 of module M00525.
(4) (2S,4S)-4-Hydroxy-2,3,4,5-tetrahydrodipicolinate => 2,3,4,5-Tetrahydrodipicolinate. Reaction R04198 (BATR1942_09110), as in step 4 of module M00525. Alternatively: Reaction R04199 (BATR1942_09110), as in step 4 of module M00525.
(5) 2,3,4,5-Tetrahydrodipicolinate => N-Succinyl-2-L-amino-6-oxoheptanedioate. Reaction R04365. No gene is listed for this step.
(6) N-Succinyl-2-L-amino-6-oxoheptanedioate <=> N-Succinyl-LL-2,6-diaminoheptanedioate. N-Succinyl-LL-2,6-diaminoheptanedioate + 2-Oxoglutarate <=> N-Succinyl-2-L-amino-6-oxoheptanedioate + L-Glutamate (R04475, EC 2.6.1.17). Catalysed by acetylornithine/N-succinyldiaminopimelate aminotransferase: argD (BATR1942_03240).
(7) N-Succinyl-LL-2,6-diaminoheptanedioate => LL-2,6-Diaminoheptanedioate. N-Succinyl-LL-2,6-diaminoheptanedioate + H2O <=> Succinate + LL-2,6-Diaminoheptanedioate (R02734, EC 3.5.1.18). Catalysed by succinyl-diaminopimelate desuccinylase: BATR1942_12795.
(8) LL-2,6-Diaminoheptanedioate <=> meso-2,6-Diaminoheptanedioate. Reaction R02735 (dapF), as in step 8 of module M00525.
(9) meso-2,6-Diaminoheptanedioate => L-Lysine. Reaction R00451 (BATR1942_09965), as in step 9 of module M00525.

[Further reactions]
meso-2,6-Diaminoheptanedioate => UDP-N-acetylmuramoyl-L-alanyl-gamma-D-glutamyl-meso-2,6-diaminopimelate. ATP + UDP-N-acetylmuramoyl-L-alanyl-D-glutamate + meso-2,6-Diaminoheptanedioate <=> ADP + Orthophosphate + UDP-N-acetylmuramoyl-L-alanyl-gamma-D-glutamyl-meso-2,6-diaminopimelate (R02788, EC 6.3.2.13). Catalysed by UDP-N-acetylmuramoyl-L-alanyl-D-glutamate--2,6-diaminopimelate ligase: murE (BATR1942_05380).
UDP-N-acetylmuramoyl-L-alanyl-gamma-D-glutamyl-meso-2,6-diaminopimelate => UDP-N-acetylmuramoyl-L-alanyl-D-glutamyl-6-carboxy-L-lysyl-D-alanyl-D-alanine. ATP + UDP-N-acetylmuramoyl-L-alanyl-gamma-D-glutamyl-meso-2,6-diaminopimelate + D-Alanyl-D-alanine <=> ADP + Orthophosphate + UDP-N-acetylmuramoyl-L-alanyl-D-glutamyl-6-carboxy-L-lysyl-D-alanyl-D-alanine (R04617, EC 6.3.2.10). Catalysed by UDP-N-acetylmuramoyl-tripeptide--D-alanyl-D-alanine ligase: BATR1942_21020.
L-Homoserine <=> L-Aspartate 4-semialdehyde. L-Homoserine + NAD+ <=> L-Aspartate 4-semialdehyde + NADH + H+ (R01773, EC 1.1.1.3). Catalysed by homoserine dehydrogenase: BATR1942_13955.
L-Homoserine <=> L-Aspartate 4-semialdehyde. L-Homoserine + NADP+ <=> L-Aspartate 4-semialdehyde + NADPH + H+ (R01775, EC 1.1.1.3). Catalysed by homoserine dehydrogenase: BATR1942_13955.

[Modules complete in this genome]
Lysine biosynthesis, acetyl-DAP pathway, aspartate => lysine (M00525)
